Organism: Lupinus albus
Source: MapMan bin assignment (PLAZA 5.0)

Shuttling factor (8):
Lalb_Chr02g0146051, Lalb_Chr04g0257401, Lalb_Chr06g0166151, Lalb_Chr10g0091191, Lalb_Chr10g0099971, Lalb_Chr17g0342101, Lalb_Chr21g0308981, Lalb_Chr24g0392791

Shuttling factor (1):
Lalb_Chr15g0082461

Shuttling factor (3):
Lalb_Chr05g0211891, Lalb_Chr09g0321261, Lalb_Chr16g0377241

MapMan bin: Protein homeostasis > ubiquitin-proteasome system > membrane-associated protein degradation > ER-associated protein degradation (ERAD) > delivery to proteasome
Identifier: 19.2.4.2.4
Parent bin: Protein homeostasis > ubiquitin-proteasome system > membrane-associated protein degradation > ER-associated protein degradation (ERAD)
Child terms with annotated genes: Protein homeostasis > ubiquitin-proteasome system > membrane-associated protein degradation > ER-associated protein degradation (ERAD) > delivery to proteasome > ubiquitin shuttling factor (RAD23) (8); Protein homeostasis > ubiquitin-proteasome system > membrane-associated protein degradation > ER-associated protein degradation (ERAD) > delivery to proteasome > ubiquitin shuttling factor (DDI1) (1); Protein homeostasis > ubiquitin-proteasome system > membrane-associated protein degradation > ER-associated protein degradation (ERAD) > delivery to proteasome > ubiquitin shuttling factor (DSK2) (3)
